A KEGG organism pathway
Organism: Streptomyces kanamyceticus (Prokaryotes > Bacteria > Actinomycetota > Streptomyces)
Derived from the reference map by orthology, which does not show that the pathway is active here.

Genes
- arc (CP970_35455): proteasome ATPase [K13527]
- prcA (CP970_35480): proteasome subunit alpha [K03432; EC 3.4.25.1]
- prcB (CP970_35475): proteasome subunit beta [K03433; EC 3.4.25.1]

Name of this pathway: Proteasome - Streptomyces kanamyceticus
KEGG pathway ska03050
Class: Genetic Information Processing > Folding, sorting and degradation
